Arrhythmogenic right ventricular cardiomyopathy - Ochotona curzoniae (black-lipped pika)
KEGG pathway ocz05412
Organism: Ochotona curzoniae (black-lipped pika) (Eukaryotes > Animals > Mammals > Lagomorpha)
Genes are placed on KEGG's reference pathway by orthology. The organism may not use every step.
Class: Human Diseases > Cardiovascular disease

Interactions and regulation (reference wiring, genes placed by orthology)
  Key: -> activation, -| inhibition, => induced expression, =| repressed expression, --- binding, -+- dissociation, ..> indirect effect, -/- lost interaction, ... state change.
  LAMA2/LAMA1 --- DAG1/121167796 [DAG1]
  DAG1/121167796 [DAG1] --- DAG1/121167796 [DAG1]
  SSPN --- the complex of SGCD + SGCG/SGCZ + SGCB + SGCA/SGCE
  the complex of SGCD + SGCG/SGCZ + SGCB + SGCA/SGCE --- DAG1/121167796 [DAG1]
  DMD --- DAG1/121167796 [DAG1]
  CAV3 --- NOS1
  NOS1 --- the complex of SNTA1/SNTB1/SNTB2 + DTNA + DMD
  Calcium cation -> RYR2
  CDH2 --- CDH2
  CTNNB1 -> TCF7 group (TCF7, TCF7L2, LEF1, 121166356 [TCF7L2])
  JUP -> TCF7 group
  DSC2 -/- DSC2
  DSG2 -/- DSG2
  DSC2 -/- DSG2
  GJA1 --- GJA1
  DSG2 -/- DSC2

Genes
  CTNNB1 (121165615): catenin beta 1 [K02105]
  TCF7 (121150630): transcription factor 7 [K02620]
  TCF7L2 (121164137): transcription factor 7-like 2 [K04491]
  121166356: transcription factor 7-like 2 [K04491]
  LEF1 (121147532): lymphoid enhancer-binding factor 1 [K04492]
  CACNA1C (121151018): voltage-dependent calcium channel L type alpha-1C [K04850]
  121167446: voltage-dependent calcium channel L type alpha-1C [K04850]
  CACNA1D (121165781): voltage-dependent calcium channel L type alpha-1D [K04851]
  CACNA1F (121170417): voltage-dependent calcium channel L type alpha-1F [K04853]
  CACNA1S (121159818): voltage-dependent calcium channel L type alpha-1S [K04857]
  CACNA2D1 (121150250): voltage-dependent calcium channel alpha-2/delta-1 [K04858]
  CACNA2D2 (121165729): voltage-dependent calcium channel alpha-2/delta-2 [K04859]
  CACNA2D3 (121165789): voltage-dependent calcium channel alpha-2/delta-3 [K04860]
  CACNA2D4 (121151046): voltage-dependent calcium channel alpha-2/delta-4 [K04861]
  CACNG1 (121162409): voltage-dependent calcium channel gamma-1 [K04866]
  CACNG3 (121152003): voltage-dependent calcium channel gamma-3 [K04868]
  CACNG4 (121162410): voltage-dependent calcium channel gamma-4 [K04869]
  CACNG5 (121162411): voltage-dependent calcium channel gamma-5 [K04870]
  CACNG6 (121155051): voltage-dependent calcium channel gamma-6 [K04871]
  CACNG7 (121154947): voltage-dependent calcium channel gamma-7 [K04872]
  CACNG8 (121154939): voltage-dependent calcium channel gamma-8 [K04873]
  RYR2 (121147922): ryanodine receptor 2 [K04962]
  LAMA2 (121146254): laminin, alpha 1/2 [K05637]
  LAMA1 (121149919): laminin, alpha 1/2 [K05637]
  CTNNA3 (121153351): catenin alpha [K05691]
  CTNNA1 (121154815): catenin alpha [K05691]
  CTNNA2 (121165142): catenin alpha [K05691]
  ACTG1 (121162629): (RefSeq) actin, cytoplasmic 2 [K05692]
  ACTB (121162794): (RefSeq) actin, cytoplasmic 1 isoform X1 [K05692]
  ITGB1 (121164458): (RefSeq) integrin beta-1 isoform X1 [K05719]
  SLC8A3 (121153143): solute carrier family 8 (sodium/calcium exchanger) [K05849]
  SLC8A2 (121155093): solute carrier family 8 (sodium/calcium exchanger) [K05849]
  SLC8A1 (121164836): solute carrier family 8 (sodium/calcium exchanger) [K05849]
  ATP2A1 (121151581): P-type Ca2+ transporter type 2A [K05853; EC 7.2.2.10]
  ATP2A2 (121160885): P-type Ca2+ transporter type 2A [K05853; EC 7.2.2.10]
  ATP2A3 (121170483): P-type Ca2+ transporter type 2A [K05853; EC 7.2.2.10]
  DAG1 (121165706): dystroglycan 1 [K06265]
  121167796: dystroglycan 1 [K06265]
  ITGA2B (121162299): (RefSeq) integrin alpha-IIb [K06476]
  ITGA1 (121154520): (RefSeq) integrin alpha-1 [K06480]
  ITGA2 (121154523): (RefSeq) integrin alpha-2 [K06481]
  ITGA3 (121169842): (RefSeq) integrin alpha-3 isoform X1 [K06482]
  ITGA4 (121150702): (RefSeq) integrin alpha-4 isoform X1 [K06483]
  ITGA5 (121156392): (RefSeq) integrin alpha-5 isoform X1 [K06484]
  ITGA6 (121150665): (RefSeq) integrin alpha-6 isoform X1 [K06485]
  ITGAV (121150713): (RefSeq) integrin alpha-V isoform X1 [K06487]
  ITGB3 (121162353): (RefSeq) integrin beta-3 isoform X1 [K06493]
  ITGB4 (121162564): (RefSeq) integrin beta-4 isoform X1 [K06525]
  ITGA7 (121163174): (RefSeq) integrin alpha-7 isoform X1 [K06583]
  ITGA8 (121147944): integrin alpha 8 [K06584]
  ITGA9 (121145694): integrin alpha 9 [K06585]
  ITGA10 (121168408): integrin alpha 10 [K06586]
  ITGA11 (121148716): integrin alpha 11 [K06587]
  121167264: integrin beta-5 [K06588]
  ITGB5 (121171300): (RefSeq) integrin beta-5 [K06588]
  ITGB6 (121150868): (RefSeq) integrin beta-6 isoform X1 [K06589]
  ITGB7 (121155952): (RefSeq) integrin beta-7 isoform X1 [K06590]
  ITGB8 (121145779): (RefSeq) integrin beta-8 [K06591]
  CDH2 (121159626): (RefSeq) cadherin-2 [K06736]
  GJA1 (121146164): gap junction alpha-1 protein [K07372]
  DSG2 (121159494): desmoglein 2 [K07597]
  DSC2 (121159535): (RefSeq) desmocollin-2 isoform X1 [K07601]
  DES (121160544): desmin [K07610]
  JUP (121170246): junction plakoglobin [K10056]
  DMD (121169421): dystrophin [K10366]
  DSP (121159024): desmoplakin isoform X1 [K10381]
  SGCD (121163601): delta-sarcoglycan [K12563]
  SGCG (121156294): gamma-sarcoglycan [K12564]
  SGCA (121170074): alpha-sarcoglycan [K12565]
  SGCB (121146680): beta-sarcoglycan [K12566]
  EMD (121152511): emerin [K12569]
  LMNA (121168528): lamin A/C [K12641]
  PKP2 (121155486): plakophilin 2 [K12642]
  CAV3 (121165880): (RefSeq) caveolin-3 [K12959]
  NOS1 (121160806): nitric-oxide synthase, brain [K13240; EC 1.14.13.39]
  ACTN2 (121148080): (RefSeq) alpha-actinin-2 isoform X1 [K21073]
  ACTN3 (121150040): (RefSeq) alpha-actinin-3 isoform X1 [K21073]
  SSPN (121161140): sarcospan [K22194]
  SNTA1 (121157111): alpha-syntrophin [K24063]
  SNTB1 (121155891): beta-syntrophin [K24064]
  SNTB2 (121157964): beta-syntrophin [K24064]
  DTNA (121159636): dystrobrevin alpha [K26998]
  SGCE (121145626): epsilon-sarcoglycan [K27061]
  SGCZ (121146543): zeta-sarcoglycan [K27062]
